Other glycan degradation - Gluconacetobacter diazotrophicus PA1 5 (Brazil)
KEGG pathway gdi00511
Organism: Gluconacetobacter diazotrophicus PA1 5 (Brazil) (Prokaryotes > Bacteria > Alphaproteobacteria > Gluconacetobacter)
Projected from a reference pathway through KEGG orthologs, so not all of it need apply to this organism.
Class: Metabolism > Glycan biosynthesis and metabolism

## Genes
  GDI0606: putative beta-N-acetylhexosaminidase [K12373; EC 3.2.1.52]
